A KEGG organism pathway
Organism: Legionella lansingensis (Prokaryotes > Bacteria > other Gammaproteobacteria > Legionella)
Derived from the reference map by orthology, which does not show that the pathway is active here.

[Reaction sequence 1]
(1) beta-D-Glucose 6-phosphate => D-Glucono-1,5-lactone 6-phosphate. beta-D-Glucose 6-phosphate + NADP+ <=> D-Glucono-1,5-lactone 6-phosphate + NADPH + H+ (R02736, EC 1.1.1.363, 1.1.1.49). Catalysed by glucose-6-phosphate 1-dehydrogenase: zwf (44548918_01393).
(2) D-Glucono-1,5-lactone 6-phosphate => 6-Phospho-D-gluconate. D-Glucono-1,5-lactone 6-phosphate + H2O <=> 6-Phospho-D-gluconate (R02035, EC 3.1.1.31). Catalysed by 6-phosphogluconolactonase: pgl (44548918_01394).
(3) 6-Phospho-D-gluconate => 2-Dehydro-3-deoxy-6-phospho-D-gluconate. 6-Phospho-D-gluconate <=> 2-Dehydro-3-deoxy-6-phospho-D-gluconate + H2O (R02036, EC 4.2.1.12). Catalysed by phosphogluconate dehydratase: ilvD (44548918_01395).
(4) 2-Dehydro-3-deoxy-6-phospho-D-gluconate <=> D-Glyceraldehyde 3-phosphate + Pyruvate (R05605, EC 4.1.2.14). Catalysed by 2-dehydro-3-deoxyphosphogluconate aldolase / (4S)-4-hydroxy-2-oxoglutarate aldolase: eda_1 (44548918_00844), eda_2 (44548918_01397).

[Reaction sequence 2 (genes listed for only part of it)]
(1) beta-D-Glucose 6-phosphate => D-Glucono-1,5-lactone 6-phosphate. Reaction R02736 (zwf), as in step 1 of reaction sequence 1. Alternatively: beta-D-Glucose 6-phosphate + NAD+ <=> D-Glucono-1,5-lactone 6-phosphate + NADH + H+ (R10907, EC 1.1.1.363). Catalysed by glucose-6-phosphate 1-dehydrogenase: zwf.
(2) D-Glucono-1,5-lactone 6-phosphate => 6-Phospho-D-gluconate. Reaction R02035 (pgl), as in step 2 of reaction sequence 1.
(3) 6-Phospho-D-gluconate => D-Ribulose 5-phosphate. Reaction R01528 or R10221. No gene is listed for this step.
(4) D-Ribulose 5-phosphate <=> D-Xylulose 5-phosphate (R01529, EC 5.1.3.1). Catalysed by ribulose-phosphate 3-epimerase: rpe (44548918_01817).
(5) From the product of step 3: D-Ribulose 5-phosphate <=> D-Ribose 5-phosphate. D-Ribose 5-phosphate <=> D-Ribulose 5-phosphate (R01056, EC 5.3.1.6). Catalysed by ribose 5-phosphate isomerase A: rpiA (44548918_02605).
(6) D-Ribose 5-phosphate + D-Xylulose 5-phosphate <=> Sedoheptulose 7-phosphate + D-Glyceraldehyde 3-phosphate. Sedoheptulose 7-phosphate + D-Glyceraldehyde 3-phosphate <=> D-Ribose 5-phosphate + D-Xylulose 5-phosphate (R01641, EC 2.2.1.1). Catalysed by transketolase: tkt (44548918_00152).
(7) Sedoheptulose 7-phosphate + D-Glyceraldehyde 3-phosphate <=> D-Erythrose 4-phosphate + D-Fructose 6-phosphate. Reaction R08575. No gene is listed for this step.
(8) D-Erythrose 4-phosphate + D-Xylulose 5-phosphate <=> D-Fructose 6-phosphate + D-Glyceraldehyde 3-phosphate. D-Fructose 6-phosphate + D-Glyceraldehyde 3-phosphate <=> D-Erythrose 4-phosphate + D-Xylulose 5-phosphate (R01067, EC 2.2.1.1). Catalysed by transketolase: tkt.
(9) D-Fructose 6-phosphate <=> alpha-D-Glucose 6-phosphate. alpha-D-Glucose 6-phosphate <=> D-Fructose 6-phosphate (R13199, EC 5.3.1.9). Catalysed by glucose-6-phosphate isomerase: pgi (44548918_01738).
(10) alpha-D-Glucose 6-phosphate <=> beta-D-Glucose 6-phosphate (R02739, EC 5.3.1.9). Catalysed by glucose-6-phosphate isomerase: pgi.

[Further reactions]
D-Fructose 6-phosphate => D-Fructose 1,6-bisphosphate. ATP + D-Fructose 6-phosphate <=> ADP + D-Fructose 1,6-bisphosphate (R00756, EC 2.7.1.11). Catalysed by ATP-dependent phosphofructokinase / diphosphate-dependent phosphofructokinase: pfkA (44548918_01945).
D-Fructose 1,6-bisphosphate <=> D-Glyceraldehyde 3-phosphate. D-Fructose 1,6-bisphosphate <=> Glycerone phosphate + D-Glyceraldehyde 3-phosphate (R01068, EC 4.1.2.13). Catalysed by fructose-bisphosphate aldolase, class I: fda (44548918_00450).
D-Ribose 5-phosphate <=> 5-Phospho-alpha-D-ribose 1-diphosphate. ATP + D-Ribose 5-phosphate <=> AMP + 5-Phospho-alpha-D-ribose 1-diphosphate (R01049, EC 2.7.6.1). Catalysed by ribose-phosphate pyrophosphokinase: prsA_1 (44548918_01586), prsA_2 (44548918_02433).
D-Fructose 6-phosphate <=> D-Fructose 1,6-bisphosphate. Diphosphate + D-Fructose 6-phosphate <=> Orthophosphate + D-Fructose 1,6-bisphosphate (R00764, EC 2.7.1.90). Catalysed by ATP-dependent phosphofructokinase / diphosphate-dependent phosphofructokinase: pfkA.
alpha-D-Glucose 6-phosphate <=> beta-D-Fructose 6-phosphate (R02740, EC 5.3.1.9). Catalysed by glucose-6-phosphate isomerase: pgi.
alpha-D-Ribose 1-phosphate <=> D-Ribose 5-phosphate (R01057, EC 5.4.2.2, 5.4.2.7). Catalysed by phosphopentomutase: deoB (44548918_02360); phosphomannomutase / phosphoglucomutase: manB (44548918_00390).
2-Deoxy-D-ribose 1-phosphate <=> 2-Deoxy-D-ribose 5-phosphate (R02749, EC 5.4.2.7). Catalysed by phosphopentomutase: deoB.
2-Deoxy-D-ribose 5-phosphate <=> D-Glyceraldehyde 3-phosphate. 2-Deoxy-D-ribose 5-phosphate <=> D-Glyceraldehyde 3-phosphate + Acetaldehyde (R01066, EC 4.1.2.4). Catalysed by deoxyribose-phosphate aldolase: deoC (44548918_01069).

Name of this pathway: Pentose phosphate pathway - Legionella lansingensis
KEGG pathway llg00030
Class: Metabolism > Carbohydrate metabolism

[Modules complete in this genome]
PRPP biosynthesis, ribose-5P => PRPP (M00005)
Entner-Doudoroff pathway, glucose-6P => glyceraldehyde-3P + pyruvate (M00008)
